Organism: Candidatus Methanomethylophilus alvi Mx1201. Proteins placed by automatic annotation (unreviewed entries).

Sub-pathway: beta-alanine from L-aspartate
Step 1 of 1: aspartate 1-decarboxylase (EC 4.1.1.11). Genes: panD (MMALV_12300, M9SCF8)
  L-aspartate + H(+) = beta-alanine + CO2 [RHEA:19497]

Pathway: (R)-pantothenate biosynthesis (cofactor biosynthesis) in Candidatus Methanomethylophilus alvi Mx1201.
